One subsystem of EMBL GEMs Gracilibacillus boraciitolerans JCM 21714, a genome-scale metabolic model of Gracilibacillus boraciitolerans JCM 21714: 7 reactions and 8 genes.
The model file names no subsystems; reactions are grouped by the subsystem or pathway that their identifiers have in BiGG, VMH, KEGG or MetaCyc, so a group may be only a fragment of its pathway.

1. Formate dehydrogenase (quinone-8: 2 protons), EC 1.2.2.1
   Formate [cytosol] + 3 H+ [cytosol] + Ubiquinone-8 [cytosol] → CO2 [cytosol] + Ubiquinol-8 [cytosol] + 2 H+ [extracellular space]

2. Formate Dehydrogenase (menaquinone-8: 2 protons), EC 1.2.2.1
   Formate [cytosol] + 3 H+ [cytosol] + Menaquinone 8 [cytosol] → CO2 [cytosol] + Menaquinol 8 [cytosol] + 2 H+ [extracellular space]

3. Glucose dehydrogenase (ubiquinone-8 as acceptor) (periplasm)
   Ubiquinone-8 [cytosol] + D-Glucose [periplasm] + H2O [periplasm] → Ubiquinol-8 [cytosol] + D-Gluconate [periplasm] + H+ [periplasm]
   Genes: WP_035722202.1

4. L-Lactate dehydrogenase (ubiquinone), EC 1.1.2.3
   L-Lactate + Ubiquinone-8 → Pyruvate + Ubiquinol-8  (cytosol)
   Genes: WP_084040633.1

5. L-Lactate dehydrogenase (menaquinone), EC 1.1.2.3
   L-Lactate + Menaquinone 8 → Menaquinol 8 + Pyruvate  (cytosol)
   Genes: WP_084040633.1

6. NADPH Quinone Reductase (Ubiquinone-8)
   H+ + NADPH + Ubiquinone-8 → NADP+ + Ubiquinol-8  (cytosol)
   Genes: WP_035722402.1

7. Thioredoxin reductase (NADPH), EC 1.8.1.9
   H+ + NADPH + Oxidized thioredoxin → NADP+ + Reduced thioredoxin  (cytosol)
   Genes: WP_035721045.1 or WP_035722837.1 or WP_035722950.1 or WP_035723825.1 or WP_035726027.1

Genes: WP_035722202.1, WP_084040633.1, WP_035722402.1, WP_035721045.1, WP_035722837.1, WP_035722950.1, WP_035723825.1, WP_035726027.1

Subsystem: Oxidative Phosphorylation